Prephenate biosynthesis in Tumebacillus flagellatus

Class: Metabolic intermediate biosynthesis. Proteins placed by automatic annotation (unreviewed entries).

Sub-pathway: prephenate from chorismate
Step 1 of 1: chorismate mutase (EC 5.4.99.5). Genes: EL26_08855 (A0A074LTA3)
  chorismate = prephenate [RHEA:13897]
